One subsystem of 16bestgem Pylaiella littoralis, a genome-scale metabolic model of Pylaiella littoralis: 3 reactions and 16 genes.

1. UTP:N-acetyl-alpha-D-glucosamine-1-phosphate uridylyltransferase
   UTP + N-acetyl-α-D-glucosamine 1-phosphate + H+ -> UDP-N-acetyl-α-D-glucosamine + diphosphate  (cytosol)
   Genes: (P_littoralis_Contig230_73_1) or (P_littoralis_Contig33_163_1) or (P_littoralis_Contig233_25_1) or (P_littoralis_Contig351_3_2) or (P_littoralis_Contig33_163_1 and P_littoralis_Contig351_3_2) or (P_littoralis_Contig7_41_1) or (P_littoralis_Contig23_128_1)

2. beta-D-Glucose 6-phosphate ketol-isomerase
   α-D-glucose 6-phosphate <-> β-D-fructofuranose 6-phosphate  (cytosol)
   Genes: (P_littoralis_Contig174_29_6) or (P_littoralis_Contig515_18_7) or (P_littoralis_Contig512_3_1) or (P_littoralis_Contig512_3_1 and P_littoralis_Contig515_18_7) or (P_littoralis_Contig605_1_3 and P_littoralis_Contig31_4_1)

3. D-fructose-6-phosphate amidotransferase
   β-D-fructofuranose 6-phosphate + L-glutamine <-> D-glucosamine 6-phosphate + L-glutamate  (cytosol)
   Genes: (P_littoralis_Contig732_14_2 and P_littoralis_Contig655_11_4) or (P_littoralis_Contig263_34_3) or (P_littoralis_Contig109_44_1) or (P_littoralis_Contig126_53_1) or (P_littoralis_Contig109_44_1 and P_littoralis_Contig732_14_2 and P_littoralis_Contig655_11_4)

Subsystem: UDP-N-acetyl-D-glucosamine biosynthesis I